Pantothenate and CoA biosynthesis in Shewanella hanedai
Subsystem of Shewanella_hanedai_NWS_MAG_00004__testmultiplegenomes_RAST_fbamodel_SEED_model (TheMEMOLab/SalmonMicrobialGenomeAtlas_SMGA), a genome-scale metabolic model of Shewanella hanedai. It holds 12 reactions and 10 genes.
The model file names no subsystems; reactions are grouped by the subsystem or pathway that their identifiers have in BiGG, VMH, KEGG or MetaCyc, so a group may be only a fragment of its pathway.

reaction | equation | compartment | EC | gene rule | PMID
rxn00100_c0: ATP:dephospho-CoA 3'-phosphotransferase | ATP + Dephospho-CoA -> ADP + CoA + H+ | cytosol_0 | 2.7.1.24 | Shewanella_hanedai_NWS_MAG_00004__testmultiplegenomes.RAST.CDS.2136 or Shewanella_hanedai_NWS_MAG_00004__testmultiplegenomes.RAST.CDS.2079 | -
rxn12510_c0: ATP:pantothenate 4'-phosphotransferase | ATP + PAN -> ADP + H+ + 4-phosphopantothenate | cytosol_0 | 2.7.1.33 | Shewanella_hanedai_NWS_MAG_00004__testmultiplegenomes.RAST.CDS.739 | -
rxn09177_c0: 4 Phosphopantothenate L cysteine ligase | CTP + L-Cysteine + 4-phosphopantothenate -> PPi + CMP + 2 H+ + (R)-4'-Phosphopantothenoyl-L-cysteine | cytosol_0 | 6.3.2.5 | Shewanella_hanedai_NWS_MAG_00004__testmultiplegenomes.RAST.CDS.1504 | -
rxn02341_c0: N-[(R)-4'-Phosphopantothenoyl]-L-cysteine carboxy-lyase | H+ + (R)-4'-Phosphopantothenoyl-L-cysteine -> CO2 + Phosphopantetheine | cytosol_0 | 4.1.1.36 | Shewanella_hanedai_NWS_MAG_00004__testmultiplegenomes.RAST.CDS.1504 | -
rxn12512_c0: 4 Phosphopantothenate L cysteine ligase | ATP + L-Cysteine + 4-phosphopantothenate -> PPi + AMP + 2 H+ + (R)-4'-Phosphopantothenoyl-L-cysteine | cytosol_0 | 6.3.2.5, 6.3.2.51 | Shewanella_hanedai_NWS_MAG_00004__testmultiplegenomes.RAST.CDS.1504 | -
rxn01790_c0: Pantoate NADP plus 2 oxidoreductase | NADP + Pantoate <-> NADPH + H+ + 2-Dehydropantoate | cytosol_0 | 1.1.1.169 | Shewanella_hanedai_NWS_MAG_00004__testmultiplegenomes.RAST.CDS.2700 | -
rxn00912_c0: 5 10 Methylenetetrahydrofolate 3 methyl 2 oxobutanoate hydroxymethyltransferase | H2O + 3-Methyl-2-oxobutanoate + 5-10-Methylenetetrahydrofolate <-> Tetrahydrofolate + 2-Dehydropantoate | cytosol_0 | 2.1.2.11 | Shewanella_hanedai_NWS_MAG_00004__testmultiplegenomes.RAST.CDS.2111 | -
rxn02128_c0: ATP:pantothenate 4'-phosphotransferase | ATP + Pantetheine -> ADP + H+ + Phosphopantetheine | cytosol_0 | 2.7.1.33, 2.7.1.34 | Shewanella_hanedai_NWS_MAG_00004__testmultiplegenomes.RAST.CDS.739 | -
rxn02186_c0: 2,3-Dihydroxy-3-methylbutanoate:NADP+ oxidoreductase (isomerizing) | NADPH + H+ + ALCTT <-> NADP + 2,3-Dihydroxy-isovalerate | cytosol_0 | 1.1.1.86 | Shewanella_hanedai_NWS_MAG_00004__testmultiplegenomes.RAST.CDS.2578 | -
rxn00898_c0: 2,3-Dihydroxy-3-methylbutanoate hydro-lyase | 2,3-Dihydroxy-isovalerate -> H2O + 3-Methyl-2-oxobutanoate | cytosol_0 | 4.2.1.9 | Shewanella_hanedai_NWS_MAG_00004__testmultiplegenomes.RAST.CDS.2584 | -
rxn06022_c0: [Acyl-carrier-protein] 4'-pantetheine-phosphohydrolase | H2O + ACP -> 2 H+ + Phosphopantetheine + apo-ACP | cytosol_0 | 3.1.4.14 | Shewanella_hanedai_NWS_MAG_00004__testmultiplegenomes.RAST.CDS.225 | -
rxn06023_c0: CoA:apo-[acyl-carrier-protein] pantetheinephosphotransferase | CoA + apo-ACP <-> Adenosine 3-5-bisphosphate + ACP | cytosol_0 | 2.7.8.-, 2.7.8.7 | Shewanella_hanedai_NWS_MAG_00004__testmultiplegenomes.RAST.CDS.831 | -

Genes: Shewanella_hanedai_NWS_MAG_00004__testmultiplegenomes.RAST.CDS.1504, Shewanella_hanedai_NWS_MAG_00004__testmultiplegenomes.RAST.CDS.2584, Shewanella_hanedai_NWS_MAG_00004__testmultiplegenomes.RAST.CDS.2136, Shewanella_hanedai_NWS_MAG_00004__testmultiplegenomes.RAST.CDS.2079, Shewanella_hanedai_NWS_MAG_00004__testmultiplegenomes.RAST.CDS.225, Shewanella_hanedai_NWS_MAG_00004__testmultiplegenomes.RAST.CDS.831, Shewanella_hanedai_NWS_MAG_00004__testmultiplegenomes.RAST.CDS.739, Shewanella_hanedai_NWS_MAG_00004__testmultiplegenomes.RAST.CDS.2700, Shewanella_hanedai_NWS_MAG_00004__testmultiplegenomes.RAST.CDS.2111, Shewanella_hanedai_NWS_MAG_00004__testmultiplegenomes.RAST.CDS.2578